Organism: Thermosulfidibacter takaii ABI70S6, genome GCF_001547735.1 (Aquificota); 1 of 33 orthologous groups of one pathway present.

- Rpl7Ae, Ribosomal protein L7Ae (RNA K-turn-binding protein) (COG1358): AXH83_RS00530 (WP_068548654.1, 189 aa)
Not found in this genome: RPP1A (COG2058), RPL13 (COG4352), RPL14A (COG2163), RPL15A (COG1632), RPL18A (COG1727), RPL19A (COG2147), RPL20A (COG2157), RPL21A (COG2139), RPL24A (COG2075), RPL30E (COG1911), RPL31A (COG2097), Rpl32e (COG1717), RPL34A (COG2174), Rpl35A (COG2451), RPL43A (COG1997), RPL37A (COG2126), RPL39 (COG2167), RPL40A (COG1552), RPL42A (COG1631), RPS3A (COG1890), RPS4A (COG1471), RPS6A (COG2125), RPS8A (COG2007), RPS17A (COG1383), RPS19A (COG2238), RPS24A (COG2004), RPS25 (COG4901), RPS26B (COG4830), RPS27ae (COG1998), RPS27A (COG2051), RPS28A (COG2053), RPS30 (COG4919)

Pathway or system: Archaeal ribosomal proteins.
